superoxide radicals degradation

Organism: Ananas comosus
Source: PineappleCyc enzyme list, placed on PMN pathways by enzyme name (computationally predicted pathway/genome database)

Reaction steps:
1. 2 superoxide + 2 H+ => hydrogen peroxide + dioxygen (EC 1.15.1.1; SUPEROX-DISMUT-RXN; location: periplasm (sensu Gram-negative Bacteria), cytosol)
   enzyme: superoxide dismutase, encoded by Aco004912, Aco025165, Aco011139, Aco028788, Aco024587, Aco002403, Aco006325, Aco009158, Aco009793, Aco001944, Aco030882, Aco010239
2. 2 hydrogen peroxide => 2 H2O + dioxygen (EC 1.11.1.6, 1.11.1.21; CATAL-RXN; location: periplasm (sensu Gram-negative Bacteria), cytosol)
   enzyme: catalase, encoded by Aco011952, Aco010626, Aco013035

Genes (15): Aco004912, Aco025165, Aco011139, Aco028788, Aco024587, Aco002403, Aco006325, Aco009158, Aco009793, Aco001944, Aco030882, Aco010239, Aco011952, Aco010626, Aco013035

Identifier: DETOX1-PWY
Synonyms: removal of superoxide radicals
Pathway class: Reactive Oxygen Species Degradation
Part of: reactive oxygen species degradation
Evidence in the reference record: experimental

Summary (from the reference record of this pathway):
General background: All organisms living in an aerobic environment are exposed to reactive oxygen species (ROS) that are formed through metabolic processes and various environmental stresses such as drought, air pollutants, UV light and high light intensities, chilling temperatures and external chemicals [PMID 11997379]. ROS such as superoxide- and hydroxyl radicals as well as hydrogen peroxide can cause significant damage to cell organelles accommodating vital metabolic processes such as photosynthesis and respiration. Plants have developed a defense system to face oxidative stress and scavenge oxidative radicals in form of enzymes that can detoxify ROS, such as superoxide dismutase (SOD) and catalase (CAT) (this pathway). Active oxygen species are produced during the beta-oxidation of fatty acids or as a result of photorespiration [PMID 8819328]. Arabidopsis thaliana, a member of the mustard family (oilseed plants) stores energy reserves preliminary as lipids that undergo β-oxidation during germination. As a result of that metabolic process H2O2 is produced which is detoxified by catalase. Superoxide radicals are by-products of any electron chain operating in plant cells which are disposed by superoxide dismutase. As a result ROS can be found in any compartment of the cell and plants have developed small gene families encoding for SOD and CAT that are operating in the various cell compartments [PMID 9765550] [PMID 9214587]. About the pathway: SOD's represent the first line of defense against ROS converting superoxide radicals to hydrogen peroxide and water. SOD's are differentiated with regard to their metal cofactor. There are iron-dependent, manganese-dependent and copper/zinc-dependent SOD's found in plants which differ not only by their metal cofactor but also by their subcellular location. FeSOD's are located in chloroplasts and are regarded as the most ancient SOD group. MnSOD's are found in the mitochondrion and the peroxisome and are structurally very similar to FeSOD's. The last group, the Cu-ZnSOD's operates in chloroplasts, the cytosol and even extracellular space. They are structurally very different from the other two SOD groups because of the different electrical properties of copper in comparison to iron or manganese that caused a major structural change of the protein [PMID 11997379]. To date seven SOD's have been identified Arabidopsis, three of them iron-dependent, three having copper as metal cofactor and one manganese-dependent SOD [PMID 1731963] [PMID 2263641] [PMID 9765550]. It has been demonstrated that a copper-chaperone (AtCCS, At1g12520) is crucial for the activation of all three Cu/Zn-dependent SOD's in Arabdiopsis. The SOD holoenzyme usually constitutes either a homodimer or a homotetramer. However, the exact composition of the SOD's in Arabidopsis is currently not known and remains to be verified (here displayed as polypeptides). Catalase is second in the defense line against active oxygen converting hydrogen peroxide into water and oxygen. Three genes encoding subunits of catalase and at least 6 catalase isoenzymes have been identified in Arabidopsis so far [PMID 12232134] [PMID 9214587] [PMID 8819328] [PMID 8668130]. Besides their implication in detoxifying ROS, catalase is thought to play a role in the signal transduction pathway in plants leading to the development of SAR (systemic aquired resistance) [PMID 7953568]. The functional protein of catalase is a tetramer but the question whether it exists as homo- or heterotetramer of the corresponding subunits remains to be investigated.
